Protein modification > glycosylation > O-linked glycosylation > hydroxyproline O-linked glycosylation > arabinosyltransferase (RRA)
Helianthus annuus, MapMan bin assignment (PLAZA 5.0)

Identifier: 18.1.2.1.4
Parent bin: Protein modification > glycosylation > O-linked glycosylation > hydroxyproline O-linked glycosylation

Genes assigned to this bin (3):
- HanXRQChr08g0223581
- HanXRQChr05g0151811
- HanXRQChr09g0268571
